Sulfate assimilation in Sporisorium graminicola

Class: Sulfur metabolism. Proteins placed by automatic annotation (unreviewed entries).

Member: adenylyl-sulfate kinase (EC 2.7.1.25); sulfate adenylyltransferase (EC 2.7.7.4). Genes: MET3 (EX895_004500, A0A4U7KPQ3)
  adenosine 5'-phosphosulfate + ATP = 3'-phosphoadenylyl sulfate + ADP + H(+) [RHEA:24152]
  sulfate + ATP + H(+) = adenosine 5'-phosphosulfate + diphosphate [RHEA:18133]
